Organism: Candidatus Sneabacter namystus. Proteins placed by automatic annotation (unreviewed entries).

Member: ribonucleoside-diphosphate reductase (EC 1.17.4.1). Genes: FZC37_02765 (A0A5C0UIF2), FZC37_02770 (A0A5C0UJP7)
  a 2'-deoxyribonucleoside 5'-diphosphate + [thioredoxin]-disulfide + H2O = a ribonucleoside 5'-diphosphate + [thioredoxin]-dithiol [RHEA:23252]

Pathway: DNA replication (genetic information processing) in Candidatus Sneabacter namystus.
